4 hydroxyphenylacetate catabolism in Nocardioides lianchengensis CGMCC 4 6858
Subsystem of EMBL GEMs Nocardioides lianchengensis CGMCC 4 6858, a genome-scale metabolic model of Nocardioides lianchengensis CGMCC 4 6858. It holds 4 reactions and 1 gene.
The model file names no subsystems; reactions are grouped by the subsystem or pathway that their identifiers have in BiGG, VMH, KEGG or MetaCyc, so a group may be only a fragment of its pathway.

1. 4 hydroxyphenylacetate 3 monooxygenase FADH2, EC 1.14.14.9
   FADH2 + O2 + 4-Hydroxyphenylacetate => FAD + H2O + 3-4-Dihydroxyphenylacetate  (cytosol)

2. 3 4 dihydroxyphenylacetate 2 3 dioxygenase, EC 1.13.11.15
   O2 + 3-4-Dihydroxyphenylacetate => H+ + 2-Hydroxy-5-carboxymethylmuconate-Semialdehyde  (cytosol)

3. 4 carboxy 2 hydroxymuconate 6 semialdehyde dehydrogenase, EC 1.2.1.60
   H2O + NAD+ + 2-Hydroxy-5-carboxymethylmuconate-Semialdehyde => 2 H+ + NADH + 5-Carboxymethyl-2-hydroxymuconate  (cytosol)

4. 5 carboxy 2 oxohept 3 enedioate decarboxylation
   H+ + 5-Carboxy-2-oxohept-3-enedioate => CO2 + 2-Hydroxyhepta-2-4-dienedioate  (cytosol)
   Genes: WP_090853456.1